EMBL GEMs Methylobacter tundripaludum SV96: Reactions with no subsystem
Organism: Methylobacter tundripaludum SV96
15 reactions and 9 genes.

- H+ + Nicotinamide adenine dinucleotide - reduced + Ammonium + Pyruvate => L-Alanine + H2O + Nicotinamide adenine dinucleotide in the cytosol. L-alanine dehydrogenase (EC 1.4.1.1), encoded by WP_006891632.1.
- 0.000215957 10-Formyltetrahydrofolate + 0.497466 L-Alanine + 0.000215957 S-Adenosyl-L-methionine + 0.286451 L-Arginine + 0.233442 L-Asparagine + 0.233442 L-Aspartate + 52.4155 ATP + 0.00504062 Calcium + 0.00504062 Chloride + 0.000557809 Coenzyme A + 9.68419e-05 Co2+ + 0.129292 CTP + 0.000686609 Cu2+ + 0.0886878 L-Cysteine + 0.0253397 DATP + 0.0261638 DCTP + 0.0261638 DGTP + 0.0253397 DTTP + 0.000215957 Flavin adenine dinucleotide oxidized + 0.00650293 Fe2+ + 0.00756142 Fe3+ + 0.254849 L-Glutamine + 0.254849 L-Glutamate + 0.59329 Glycine + 0.208303 GTP + 47.0666 H2O + 0.0917461 L-Histidine + 0.281354 L-Isoleucine + 0.189029 Potassium + 0.436303 L-Leucine + 0.332324 L-Lysine + 0.148832 L-Methionine + 0.00840103 Magnesium + 0.000215957 5,10-Methylenetetrahydrofolate + 0.000669178 Mn2+ + 9.68419e-05 Menaquinol 8 + 0.00177318 Nicotinamide adenine dinucleotide + 0.000432883 Nicotinamide adenine dinucleotide phosphate + 0.179414 L-Phenylalanine + 0.214074 L-Proline + 0.000215957 Pyridoxal 5'-phosphate + 0.000215957 Riboflavin + 0.208977 L-Serine + 0.004201 Sulfate + 0.000215957 5,6,7,8-Tetrahydrofolate + 0.000215957 Thiamine diphosphate + 0.245675 L-Threonine + 0.0550478 L-Tryptophan + 0.133541 L-Tyrosine + 0.0968419 Undecaprenyl-diphospho-N-acetylmuramoyl-(N-acetylglucosamine)-L-ala-D-glu-meso-2,6-diaminopimeloyl-D-ala-D-ala + 0.139553 UTP + 0.409798 L-Valine + 0.000330231 Zinc => 52.2462 ADP + 52.2462 H+ + 52.242 Phosphate + 0.749462 Diphosphate in the cytosol. Biomass reaction, no gene assigned.
- Arsenate + Reduced thioredoxin => Arsenite + H2O + Oxidized thioredoxin in the cytosol. Arsenate reductase (thioredoxin) (EC 1.20.4.4), encoded by WP_006894008.1.
- 2 S-Adenosyl-L-methionine + Coproporphyrinogen III + 2 Nicotinamide adenine dinucleotide phosphate - reduced + 2 Ferredoxin (oxidized form 4:2) => 2 CO2 + 2 5'-Deoxyadenosine + 2 H+ + 2 L-Methionine + 2 Nicotinamide adenine dinucleotide phosphate + Protoporphyrinogen IX + 2 Ferredoxin (reduced form 4:2) in the cytosol. Oxygen Independent coproporphyrinogen-III oxidase, encoded by WP_006893367.1.
- O-Acetyl-L-serine + Thiosulfate => Acetate + S-Sulfo-L-cysteine in the cytosol. CYSS2 (EC 2.5.1.47), encoded by WP_040580011.1.
- Glutaredoxin (oxidized) + 2 Reduced glutathione => Glutaredoxin (reduced) + Oxidized glutathione in the cytosol. Glutaredoxin reductase (EC 1.8.4.2), encoded by WP_006890074.1 or WP_006893940.1.
- Acetoacetyl-CoA + H+ + Nicotinamide adenine dinucleotide - reduced <=> Nicotinamide adenine dinucleotide + S 3 Hydroxybutyryl CoA in the cytosol. 3 hydroxyacyl CoA dehydrogenase  acetoacetyl CoA, encoded by WP_006893153.1.
- S 3 Hydroxybutyryl CoA <=> Crotonoyl-CoA + H2O in the cytosol. 3 hydroxyacyl CoA dehydratase  3 hydroxybutanoyl CoA, no gene assigned.
- 3-Oxohexanoyl-CoA + Coenzyme A => Acetyl-CoA + Butanoyl-CoA in the cytosol. 3-ketoacyl-CoA thiolase (EC 2.3.1.9), encoded by WP_006893154.1.
- 3-Oxooctanoyl-CoA + Coenzyme A => Acetyl-CoA + Hexanoyl-CoA (n-C6:0CoA) in the cytosol. 3-ketoacyl-CoA thiolase (EC 2.3.1.9), encoded by WP_006893154.1.
- 3-Oxodecanoyl-CoA + Coenzyme A => Acetyl-CoA + Octanoyl-CoA (n-C8:0CoA) in the cytosol. 3-ketoacyl-CoA thiolase (EC 2.3.1.9), encoded by WP_006893154.1.
- 3-Oxododecanoyl-CoA + Coenzyme A => Acetyl-CoA + Decanoyl-CoA (n-C10:0CoA) in the cytosol. 3-ketoacyl-CoA thiolase (EC 2.3.1.9), encoded by WP_006893154.1.
- 3-Oxotetradecanoyl-CoA + Coenzyme A => Acetyl-CoA + Dodecanoyl-CoA (n-C12:0CoA) in the cytosol. 3-ketoacyl-CoA thiolase (EC 2.3.1.9), encoded by WP_006893154.1.
- 3-Oxohexadecanoyl-CoA + Coenzyme A => Acetyl-CoA + Tetradecanoyl-CoA (n-C14:0CoA) in the cytosol. 3-ketoacyl-CoA thiolase (EC 2.3.1.9), encoded by WP_006893154.1.
- 3-Phospho-D-glycerate <=> D-Glycerate 2-phosphate in the cytosol. Phosphoglycerate mutase (EC 5.4.2.12), encoded by WP_006893722.1.

Genes: WP_006891632.1, WP_006894008.1, WP_006893367.1, WP_040580011.1, WP_006890074.1, WP_006893940.1, WP_006893153.1, WP_006893154.1, WP_006893722.1